# Riboflavin metabolism - Pseudolactococcus paracarnosus
KEGG pathway lpaa00740
Organism: Pseudolactococcus paracarnosus (Prokaryotes > Bacteria > Bacilli > Pseudolactococcus)
Genes are placed on KEGG's reference pathway by orthology. The organism may not use every step.
Class: Metabolism > Metabolism of cofactors and vitamins

## Riboflavin biosynthesis, plants and bacteria, GTP => riboflavin/FMN/FAD (module M00125, complete in this genome)
1) GTP => 2,5-Diamino-6-(5-phospho-D-ribosylamino)pyrimidin-4(3H)-one. GTP + 4 H2O <=> Formate + 2,5-Diamino-6-(5-phospho-D-ribosylamino)pyrimidin-4(3H)-one + 2 Orthophosphate (R00425, EC 3.5.4.25). Catalysed by 3,4-dihydroxy 2-butanone 4-phosphate synthase / GTP cyclohydrolase II: BHS01_04415.
2) 2,5-Diamino-6-(5-phospho-D-ribosylamino)pyrimidin-4(3H)-one => 5-Amino-6-(5'-phosphoribosylamino)uracil. 2,5-Diamino-6-(5-phospho-D-ribosylamino)pyrimidin-4(3H)-one + H2O <=> 5-Amino-6-(5'-phosphoribosylamino)uracil + Ammonia (R03459, EC 3.5.4.26). Catalysed by diaminohydroxyphosphoribosylaminopyrimidine deaminase / 5-amino-6-(5-phosphoribosylamino)uracil reductase: BHS01_04405.
3) 5-Amino-6-(5'-phosphoribosylamino)uracil => 5-Amino-6-(5'-phospho-D-ribitylamino)uracil. 5-Amino-6-(5'-phospho-D-ribitylamino)uracil + NADP+ <=> 5-Amino-6-(5'-phosphoribosylamino)uracil + NADPH + H+ (R03458, EC 1.1.1.193). Catalysed by diaminohydroxyphosphoribosylaminopyrimidine deaminase / 5-amino-6-(5-phosphoribosylamino)uracil reductase: BHS01_04405.
4) 5-Amino-6-(5'-phospho-D-ribitylamino)uracil => 5-Amino-6-(1-D-ribitylamino)uracil. 5-Amino-6-(5'-phospho-D-ribitylamino)uracil + H2O <=> 5-Amino-6-(1-D-ribitylamino)uracil + Orthophosphate (R07280, EC 3.1.3.104). Catalysed by 5-amino-6-(5-phospho-D-ribitylamino)uracil phosphatase: BHS01_03655.
5) New starting compound: D-Ribulose 5-phosphate => L-3,4-Dihydroxybutan-2-one 4-phosphate. D-Ribulose 5-phosphate <=> L-3,4-Dihydroxybutan-2-one 4-phosphate + Formate (R07281, EC 4.1.99.12). Catalysed by 3,4-dihydroxy 2-butanone 4-phosphate synthase / GTP cyclohydrolase II: BHS01_04415.
6) 5-Amino-6-(1-D-ribitylamino)uracil + L-3,4-Dihydroxybutan-2-one 4-phosphate => 6,7-Dimethyl-8-(D-ribityl)lumazine. 5-Amino-6-(1-D-ribitylamino)uracil + L-3,4-Dihydroxybutan-2-one 4-phosphate <=> 6,7-Dimethyl-8-(D-ribityl)lumazine + 2 H2O + Orthophosphate (R04457, EC 2.5.1.78). Catalysed by 6,7-dimethyl-8-ribityllumazine synthase: BHS01_04420.
7) 6,7-Dimethyl-8-(D-ribityl)lumazine => Riboflavin. 2 6,7-Dimethyl-8-(D-ribityl)lumazine <=> Riboflavin + 5-Amino-6-(1-D-ribitylamino)uracil (R00066, EC 2.5.1.9). Catalysed by riboflavin synthase: BHS01_04410.
8) Riboflavin => FMN. ATP + Riboflavin <=> ADP + FMN (R00549, EC 2.7.1.26). Catalysed by riboflavin kinase / FMN adenylyltransferase: BHS01_04675.
9) FMN => FAD. ATP + FMN <=> Diphosphate + FAD (R00161, EC 2.7.7.2). Catalysed by riboflavin kinase / FMN adenylyltransferase: BHS01_04675.

## Further reactions
  FMN => Reduced FMN. Reduced FMN + NADP+ <=> FMN + NADPH + H+ (R05706, EC 1.5.1.38). Catalysed by FMN reductase: BHS01_01440; FMN reductase (NADPH): BHS01_09505.
  Dimethylallyl diphosphate => Dimethylallyl phosphate. Dimethylallyl diphosphate + H2O <=> Dimethylallyl phosphate + Orthophosphate (R12896, EC 3.6.1.-). Catalysed by ADP-ribose diphosphatase: BHS01_09725.

## Modules complete in this genome
  Riboflavin biosynthesis, plants and bacteria, GTP => riboflavin/FMN/FAD (M00125)
